Organism: Citrullus lanatus subsp. vulgaris cv. Charleston Gray
Source: WatermelonCyc enzyme list, placed on PMN pathways by enzyme name (computationally predicted pathway/genome database)

Reaction steps:
1. L-cysteinylglycine + H2O => L-cysteine + glycine (EC 3.4.13.18)
   no enzyme is linked to this step in the database
   follows step 5
2. 5-oxo-L-proline + 2 H2O + ATP => H+ + L-glutamate + phosphate + ADP (EC 3.5.2.9)
   enzyme: 5-oxoprolinase, encoded by CLCG05G003000
   follows step 6
3. L-glutamate + L-cysteine + ATP => γ-L-glutamyl-L-cysteine + ADP + phosphate + H+ (EC 6.3.2.2)
   no enzyme is linked to this step in the database
4. glycine + γ-L-glutamyl-L-cysteine + ATP => glutathione + ADP + phosphate + H+ (EC 6.3.2.3)
   enzyme: glutathione synthetase, encoded by CLCG03G016760
5. glutathione + a proteinogenic amino acid => an α-(γ-L-glutamyl)-L-amino acid + L-cysteinylglycine (EC 2.3.2.2)
   enzyme: gamma-glutamyltranspeptidase, encoded by CLCG11G001950, CLCG01G019110, CLCG08G017730, CLCG05G025680
6. an α-(γ-L-glutamyl)-L-amino acid => an L-amino acid + 5-oxo-L-proline (EC 4.3.2.9)
   no enzyme is linked to this step in the database

Genes (6): CLCG05G003000, CLCG03G016760, CLCG11G001950, CLCG01G019110, CLCG08G017730, CLCG05G025680

Pathway name: γ-glutamyl cycle

Identifier: PWY-4041
Synonyms: glutathione metabolism
Pathway class: Reductant Biosynthesis
Sub-pathways: glutathione biosynthesis
Evidence in the reference record: computational

Summary (from the reference record of this pathway):
General background: The γ-glutamyl cycle has long been regarded as a glutathione-dependent amino acid transport system across membranes into cells such as L-cysteine, L-methionine, and L-glutamine [PMID 5274454]. Others have considered the cycle as a producer of extracellular signals, i.e. gamma-glutamyl amino acids, that are converted, for example to 5-oxoproline, which activates uptake and/or metabolism of amino acids [PMID 2575355]. In either case it has been demonstrated that the γ-glutamyl cycle links the intracellular glutathione biosynthesis and the consumption of glutathione, which represents the major thiol and reductant in eukaryotic organisms. About the pathway: The first step in the cycle comprises the formation of γ-glutamyl amino acids by cleaving the γ-peptide bond between glutamate and cysteine. The enzyme(s), i.e. γ-glutamyltransferase (GGT - syn. γ-glutamyl transpeptidase, EC 2.3.2.2) has been identified and partially characterized in Arabidopsis thaliana. It has been shown that the two identified genes encoding GGT are differentially expressed indicating variant functions in special tissues [PMID 17316175]. The following steps catalyzed by γ-glutamylcyclotransferase and 5-oxoprolinase producing 5-oxoproline and L-glutamate, respectively. Those enzymes have not yet been characterized in Arabidopsis, but have been shown to be present in plants [PMID 9601076] [PMID 7445678] [PMID 16660609] [PMID 11302195]. The final steps to close the cycle are carried out by glutamate-cysteine ligase and glutathione-synthase. The formation of the amide linkage between cycsteine and glutamate is catalyzed by the glutamate-cysteine ligase; the reaction has been regarded as rate-limiting step in the formation of glutathione and was characterized in Arabidopsis thaliana [PMID 1112810] [PMID 7937837]. Glutathione synthetase is a physiological dimer and catalyzes the ATP-dependent conversion of L-γ-glutamylcysteine to glutathione. The enzyme has been found and characterized in Arabidopsis confirming its molecular function by recombinant expressed protein and functional complementation of glutathione synthase deficient heterologous organisms [PMID 8612643] [PMID 8914526] [PMID 15302873].
